A KEGG organism pathway
Organism: Sphingomonas morindae (Prokaryotes > Bacteria > Alphaproteobacteria > Sphingomonas)
The steps and any description are KEGG's general ones. This genome's genes are matched to them by orthology.
Only part of this genome's gene assignments is listed here.

Reactions
L-Selenocysteine => L-Alanine + Hydrogen selenide. L-Selenocysteine + Reduced acceptor <=> Hydrogen selenide + L-Alanine + Acceptor (R03599, EC 4.4.1.16). Catalysed by cysteine desulfurase / selenocysteine lyase: LHA26_07785.
Selenate => Adenylyl selenate. ATP + Selenate <=> Diphosphate + Adenylyl selenate (R04929, EC 2.7.7.4). Catalysed by bifunctional enzyme CysN/CysC: cysN (LHA26_11610); sulfate adenylyltransferase subunit 2: cysD (LHA26_11615).
L-Selenocystathionine => Selenohomocysteine. L-Selenocystathionine + H2O <=> Selenohomocysteine + Ammonia + Pyruvate (R04941, EC 4.4.1.13). Catalysed by cysteine-S-conjugate beta-lyase: metC (LHA26_08400).
Selenohomocysteine => L-Selenomethionine. Selenohomocysteine + 5-Methyltetrahydropteroyltri-L-glutamate <=> L-Selenomethionine + Tetrahydropteroyltri-L-glutamate (R09365, EC 2.1.1.13). Catalysed by 5-methyltetrahydrofolate--homocysteine methyltransferase: LHA26_11995, metH (LHA26_12000).
L-Selenomethionine => Methaneselenol. L-Selenomethionine + H2O <=> Methaneselenol + Ammonia + 2-Oxobutanoate (R04770, EC 4.4.1.11). Catalysed by methionine-gamma-lyase: LHA26_06385.
L-Selenomethionine => Selenomethionyl-tRNA(Met). ATP + L-Selenomethionine + tRNA(Met) <=> AMP + Diphosphate + Selenomethionyl-tRNA(Met) (R04773, EC 6.1.1.10). Catalysed by methionyl-tRNA synthetase: metG (LHA26_15405).
Selenite => Hydrogen selenide. Hydrogen selenide + 3 NADP+ + 3 H2O <=> Selenite + 3 NADPH + 5 H+ (R03596, EC 1.8.1.9). Catalysed by thioredoxin reductase (NADPH): trxB (LHA26_12460), LHA26_16495, LHA26_17855, LHA26_18050.
Methylselenic acid => Methaneselenol. 2 NADPH + 2 H+ + Methylselenic acid <=> 2 NADP+ + 2 H2O + Methaneselenol (R09372, EC 1.8.1.9). Catalysed by thioredoxin reductase (NADPH): trxB, LHA26_16495, LHA26_17855, LHA26_18050.

Name of this pathway: Selenocompound metabolism - Sphingomonas morindae
KEGG pathway smor00450
Class: Metabolism > Metabolism of other amino acids
